Folate metabolism in Bdellovibrio bacteriovorus str Tiberius
Subsystem of AGORA2 Bdellovibrio bacteriovorus str Tiberius, a genome-scale metabolic model of Bdellovibrio bacteriovorus str Tiberius, version 2.01. It holds 11 reactions and 6 genes.

- 7,8-Dihydrofolate + NADP+ <=> Folate + NADPH in the cytosol. dihydrofolate reductase (EC 1.5.1.3), encoded by BDT_RS15830.
- 7,8-Dihydrofolate + H+ + NADPH <=> NADP+ + 5,6,7,8-Tetrahydrofolate in the cytosol. Dihydrofolate Reductase (EC 1.5.1.3), encoded by BDT_RS15830.
- ATP + L-glutamate + 5,6,7,8-Tetrahydrofolate => ADP + H+ + phosphate + Tetrahydrofolyl-[Glu](2) in the cytosol. TetrahydrofolateL-glutamate gamma-ligase (ADP-forming) (EC 6.3.2.17), encoded by BDT_RS06315.
- 5-formyltetrahydrofolate(2-) + ATP => ADP + 5,10-Methenyltetrahydrofolate + phosphate in the cytosol. 5-Formethyltetrahydrofolate Cyclo-Ligase (EC 6.3.3.2), encoded by BDT_RS05890.
- H2O + 5,10-Methenyltetrahydrofolate <=> 10-Formyltetrahydrofolate + H+ in the cytosol. Methenyltetrahydrofolate Cyclohydrolase (EC 3.5.4.9), encoded by BDT_RS16155 and BDT_RS16155.
- 5,10-Methylenetetrahydrofolate + NADP+ <=> 5,10-Methenyltetrahydrofolate + NADPH in the cytosol. Methylenetetrahydrofolate Dehydrogenase (NADP) (EC 1.5.1.5), encoded by BDT_RS16155 and BDT_RS16155.
- 5-Methyltetrahydrofolate + NADP+ <=> 2 H+ + 5,10-Methylenetetrahydrofolate + NADPH in the cytosol. methylenetetrahydrofolate reductase NADPH2 (EC 1.5.1.20), no gene assigned.
- GTP + H2O => Formamidopyrimidine nucleoside triphosphate in the cytosol. GTP 7, 8-8, 9-Dihydrolase (EC 3.5.4.16), encoded by BDT_RS12340 or BDT_RS11985.
- Formamidopyrimidine nucleoside triphosphate + H2O => 2,5-Diaminopyrimidine nucleoside triphosphate + Formate + H+ in the cytosol. Formamidopyrimidine Nucleoside Triphosphate 7, 8-8, 9-Dihydrolase (EC 3.5.4.16), encoded by BDT_RS12340 or BDT_RS11985.
- 2,5-Diaminopyrimidine nucleoside triphosphate => 2,5-Diamino-6-(5-triphosphoryl-3,4-trihydroxy-2-oxopentyl)- amino-4-oxopyrimidine in the cytosol. GTP 7, 8-8, 9-Dihydrolase (EC 3.5.4.16), encoded by BDT_RS12340 or BDT_RS11985.
- 7,8-dihydroneopterin 3-triphosphate(4-) + H2O => 2,5-Diamino-6-(5-triphosphoryl-3,4-trihydroxy-2-oxopentyl)- amino-4-oxopyrimidine in the cytosol. 2-Amino-4-Hydroxy-6- (Erythro-1, 2, 3-Trihydroxypropyl) Dihydropteridine Triphosphate 7, 8-8, 9-Dihydrolase (EC 3.5.4.16), encoded by BDT_RS12340 or BDT_RS11985.

Genes: BDT_RS15830, BDT_RS06315, BDT_RS05890, BDT_RS16155, BDT_RS12340, BDT_RS11985